Pyruvate fermentation to lactate in Spiroplasma apis B31

Class: Fermentation. Proteins placed by automatic annotation (unreviewed entries).

Sub-pathway: (S)-lactate from pyruvate
Step 1 of 1: L-lactate dehydrogenase (EC 1.1.1.27). Genes: ldh (SAPIS_v1c00750, V5RGX9)
  (S)-lactate + NAD(+) = pyruvate + NADH + H(+) [RHEA:23444]
